DUMP biosynthesis in Anaerobacillus arseniciselenatis

Class: Pyrimidine metabolism. Proteins placed by automatic annotation (unreviewed entries).

Sub-pathway: dUMP from dCTP (dUTP route)
Step 2 of 2: dUTP diphosphatase (EC 3.6.1.23). Genes: dut (BKP35_12955, A0A1S2LF41)
  dUTP + H2O = dUMP + diphosphate + H(+) [RHEA:10248]
